EMBL GEMs Rickettsia felis URRWXCal2 URRWXCal2 California 2, a genome-scale metabolic model of Rickettsia felis URRWXCal2 URRWXCal2 California 2: subsystems with one or two reactions
The model file names no subsystems; reactions are grouped by the subsystem or pathway that their identifiers have in BiGG, VMH, KEGG or MetaCyc, so a group may be only a fragment of its pathway.

- Coenzyme A + 3-Oxoadipyl-CoA -> Acetyl-CoA + Succinyl-CoA in the cytosol. 3-oxoadipyl-CoA thiolase (EC 2.3.1.174), encoded by WP_011270515.1.
Subsystem: Benzoate degradation

- N-Acetyl-D-glucosamine 6-phosphate <-> N-Acetyl-D-glucosamine 1-phosphate in the cytosol. Phosphoacetylglucosamine mutase (EC 5.4.2.3), no gene assigned.
Subsystem: Aminosugars metabolism

- Acetate + ATP <-> Acetyl phosphate + ADP in the cytosol. Acetate kinase (EC 2.7.2.15), encoded by WP_039594774.1.
- Acetyl-CoA + Phosphate <-> Acetyl phosphate + Coenzyme A in the cytosol. Phosphotransacetylase (EC 2.3.1.8), encoded by WP_011270450.1.
Subsystem: Pyruvate metabolism

- O2 + 2 2-Methylbutanoyl-CoA -> 2 H2O + 2 Trans-2-Methylbut-2-enoyl-CoA in the cytosol. Acyl CoA dehydrogenase  2 methylbutnoyl CoA (EC 1.3.99.2), no gene assigned.
Subsystem: Lipids

- DAMP + DATP <-> 2 DADP in the cytosol. Adenylate kinase (d form), encoded by WP_011270648.1.
Subsystem: Nucleotides

- Nicotinamide adenine dinucleotide + Dihydrolipoamide -> H+ + Nicotinamide adenine dinucleotide - reduced + Lipoamide in the cytosol. Pyruvate dehydrogenase (dihydrolipoamide dehydrogenase) reversible (EC 1.8.1.4), no gene assigned.
- 2-Oxoglutarate + H+ + Lipoamide <-> CO2 + S Succinyldihydrolipoamide in the cytosol. Oxoglutarate dehydrogenase (lipoamide) (EC 1.2.4.2), encoded by WP_041405326.1.
Subsystem: TCA cycle

- L-Alanine <-> D-Alanine in the cytosol. Alanine racemase (EC 5.1.1.1), encoded by WP_011270434.1.
- 2-Oxoglutarate + L-Aspartate <-> L-Glutamate + Oxaloacetate in the cytosol. Aspartate transaminase (EC 2.6.1.1), encoded by WP_011270429.1.
Subsystem: Alanine and Aspartate Metabolism

- ATP [cytosol] + H2O [cytosol] + L-Arginine [extracellular space] -> ADP [cytosol] + L-Arginine [cytosol] + H+ [cytosol] + Phosphate [cytosol]. L-arginine transport via ABC system (EC 3.6.3.21), encoded by WP_011271441.1 and WP_011271464.1 and WP_011271670.1.
Subsystem: ATP-driven transport

- Coenzyme A + 4 H+ + O-Succinylbenzoyl-CoA <-> Succinyl-CoA + Benzoyl-CoA in the cytosol. Benzoylsuccinyl-CoA thiolase, no gene assigned.
- 4 H+ + Succinyl-CoA + Benzoate <-> Succinate + Benzoyl-CoA in the cytosol. Succinyl:benzoate CoA transferase, no gene assigned.
Subsystem: Aromatic Compound degradation

- 2 S-Adenosyl-L-methionine + Coproporphyrinogen III + 2 Nicotinamide adenine dinucleotide phosphate - reduced + 2 Ferredoxin (oxidized form 4:2) -> 2 CO2 + 2 5'-Deoxyadenosine + 2 H+ + 2 L-Methionine + 2 Nicotinamide adenine dinucleotide phosphate + Protoporphyrinogen IX + 2 Ferredoxin (reduced form 4:2) in the cytosol. Oxygen Independent coproporphyrinogen-III oxidase, encoded by WP_011271411.1.
Subsystem: Vitamins and Cofactor Biosynthesis

- ATP + L-Glutamine + H2O + UTP -> ADP + CTP + L-Glutamate + 2 H+ + Phosphate in the cytosol. CTP synthase (glutamine) (EC 6.3.4.2), encoded by WP_011270923.1.
- DATP + GMP <-> DADP + GDP in the cytosol. Guanylate kinase  GMPdATP (EC 2.7.4.8), encoded by WP_011271530.1.
Subsystem: Purine and Pyrimidine Biosynthesis

- ATP + H2O + L-Methionine -> S-Adenosyl-L-methionine + Phosphate + Diphosphate in the cytosol. Methionine adenosyltransferase (EC 2.5.1.6), no gene assigned.
- S-Adenosyl-L-methionine + Cytosine <-> S-Adenosyl-L-homocysteine + H+ + 5-Methylcytosine in the cytosol. Cytosine 5 methyltransferase (EC 2.1.1.37), no gene assigned.
Subsystem: Methionine Metabolism

- Coenzyme A + 2 H2O + 1,2-Dihydroxy-1,2-dihydrophenylacetyl-CoA -> (3S)-3-Hydroxyadipyl-CoA + Acetyl-CoA + H+ + H2 in the cytosol. 1,2-Dihydroxy-1,2-dihydrophenylacetyl-CoA Hydratase/Isomerase/Ketothiolase complex, no gene assigned.
Subsystem: Phenylacetyl-CoA pathway

- 3 H+ + Malonyl-[acyl-carrier protein] + 2 Nicotinamide adenine dinucleotide phosphate - reduced + Octadecanoyl-ACP (n-C18:0ACP) -> Acyl carrier protein + CO2 + H2O + 2 Nicotinamide adenine dinucleotide phosphate + Eicosanoyl-ACP (n-C20:0) in the cytosol. Fatty acid biosynthesis (n-C20:0), no gene assigned.
Subsystem: Fatty acid synthesis

- ATP + L-Glutamate + Ammonium -> ADP + L-Glutamine + H+ + Phosphate in the cytosol. Glutamine synthetase (EC 6.3.1.2), encoded by WP_011271058.1.
- L-Glutamate + H2O + Nicotinamide adenine dinucleotide -> 2-Oxoglutarate + H+ + Nicotinamide adenine dinucleotide - reduced + Ammonium in the cytosol. Glutamate dehydrogenase  NAD (EC 1.4.1.4), encoded by WP_041405365.1.
Subsystem: Glutamate metabolism

- Glyoxylate + H2O + O2 -> H+ + Hydrogen peroxide + Oxalate in the cytosol. Glyoxylate dehydrogenase (EC 1.2.3.5), encoded by WP_039595002.1.
Subsystem: Glyoxylate and dicarboxylate metabolism

- 2 H2 + Nicotinamide adenine dinucleotide phosphate + Ferredoxin (oxidized form 4:2) <-> 3 H+ + Nicotinamide adenine dinucleotide phosphate - reduced + Ferredoxin (reduced form 4:2) in the cytosol. Ferredoxin NADPH linked hydrogenase, no gene assigned.
- 3 H+ [cytosol] + Nicotinamide adenine dinucleotide - reduced [cytosol] + Ubiquinone [cytosol] -> Nicotinamide adenine dinucleotide [cytosol] + 2 H+ [extracellular space] + Ubiquinol [cytosol]. NADH dehydrogenase, encoded by WP_011270788.1.
Subsystem: Energy Metabolism

- Isocitrate + Nicotinamide adenine dinucleotide <-> 2-Oxoglutarate + CO2 + Nicotinamide adenine dinucleotide - reduced in the cytosol. Isocitrate dehydrogenase (NAD) (EC 1.1.1.41), encoded by WP_041405360.1.
Subsystem: Citrate cycle (TCA cycle)

- Potassium [cytosol] + H+ [extracellular space] -> H+ [cytosol] + Potassium [extracellular space]. Potassium transport out via proton antiport, encoded by WP_011270793.1.
Subsystem: Channel-type facilitator

- Menaquinol 8 + 2 Pyruvate + Dihydrolipoyl carrier protein LarG <-> 2 D-Lactate + Menaquinone 8 + Lipoyl carrier protein LarG in the cytosol. Lactate dehydrogenase, no gene assigned.
Subsystem: Anaplerotic Pathway

- Nicotinamide adenine dinucleotide + Dihydrolipoyl carrier protein LarG -> H+ + Nicotinamide adenine dinucleotide - reduced + Lipoyl carrier protein LarG in the cytosol. Dihydrolipoamide dehydrogenase, no gene assigned.
Subsystem: Glycine, serine and threonine metabolism

- 2-Methylcitrate <-> Methylisocitrate in the cytosol. Methyl cis aconitase, no gene assigned.
Subsystem: Carbohydrates and related molecules

- L-Malate + Nicotinamide adenine dinucleotide phosphate -> CO2 + Nicotinamide adenine dinucleotide phosphate - reduced + Pyruvate in the cytosol. Malic enzyme (NADP) (EC 1.1.1.40), encoded by WP_011270916.1.
- H2O + Diphosphate -> H+ + 2 Phosphate in the cytosol. Inorganic diphosphatase (EC 3.6.1.1), encoded by WP_011271285.1.
Subsystem: Anaplerotic Reactions

- 2-C-methyl-D-erythritol 2,4-cyclodiphosphate + H+ -> 1-hydroxy-2-methyl-2-(E)-butenyl 4-diphosphate + H2O in the cytosol. 2C-methyl-D-erythritol 2,4 cyclodiphosphate dehydratase, no gene assigned.
Subsystem: Polyprenyl Metabolism

- ATP + H2O -> ADP + H+ + Phosphate in the cytosol. Nucleoside-triphosphatase (ATP) (EC 3.6.4.9), encoded by WP_011270493.1 or WP_011271395.1.
- ATP + H2O -> ADP + H+ + Phosphate in the cytosol. ATP maintenance requirement (EC 3.6.1.15, 3.6.1.3, 3.6.1.5), spontaneous (no gene).
Subsystem: Biomass and maintenance functions

- Nitrate + Reduced thioredoxin -> H2O + Nitrite + Oxidized thioredoxin in the cytosol. NTRARz, encoded by WP_039594928.1.
Subsystem: Nitrite metabolism

- 3 Ubiquinol-8 [cytosol] + 2 H+ [periplasm] + Nitrite [periplasm] -> 3 Ubiquinone-8 [cytosol] + 2 H2O [periplasm] + Ammonium [periplasm]. Nitrite Reductase (Ubiquinole-8, periplasm), no gene assigned.
- 3 Menaquinol 8 [cytosol] + 2 H+ [periplasm] + Nitrite [periplasm] -> 3 Menaquinone 8 [cytosol] + 2 H2O [periplasm] + Ammonium [periplasm]. Nitrite Reductase (Menaquinole-8, periplasm), no gene assigned.
Subsystem: Nitrogen metabolism

- Acetoacetate + Succinyl-CoA -> Acetoacetyl-CoA + Succinate in the cytosol. 3-oxoacid CoA-transferase (Succinyl-CoA: acetoacetate) (EC 2.8.3.5), encoded by WP_011270713.1 or (WP_011270712.1 and WP_011270713.1).
- ATP + Phosphate + Pyruvate -> AMP + H+ + Phosphoenolpyruvate + Diphosphate in the cytosol. Pyruvate,phosphate dikinase. (EC 2.7.9.1), encoded by WP_011271065.1.
Subsystem: Central Metabolism

- ATP + Coenzyme A + 4-Hydroxyphenylacetate -> AMP + Diphosphate + 4 Hydroxyphenylacetyl CoA C29H42N7O18P3S in the cytosol. Phenylacetate-CoA ligase (hydroxyphenylacetate) (EC 6.2.1.-), no gene assigned.
Subsystem: Amino Acid Metabolism

- H2 + O2 + Phenylacetyl-CoA -> 1,2-Dihydroxy-1,2-dihydrophenylacetyl-CoA in the cytosol. Phenylacetyl-CoA oxygenase/reductase, no gene assigned.
Subsystem: Phenylalanine metabolism

- ATP + Bicarbonate + Propanoyl-CoA -> ADP + H+ + (S)-Methylmalonyl-CoA + Phosphate in the cytosol. Propionyl-CoA carboxylase (EC 6.4.1.3), encoded by WP_011270753.1.
Subsystem: Propanoate metabolism

- ATP + Alpha-D-Ribose 5-phosphate <-> AMP + H+ + 5-Phospho-alpha-D-ribose 1-diphosphate in the cytosol. Phosphoribosylpyrophosphate synthetase (EC 2.7.6.1), encoded by WP_011270433.1.
Subsystem: Histidine metabolism

- H+ [extracellular space] + Ribitol [extracellular space] -> H+ [cytosol] + Ribitol [cytosol]. Ribitol transport in via proton symporter, no gene assigned.
- Nicotinamide adenine dinucleotide + Ribitol <-> H+ + Nicotinamide adenine dinucleotide - reduced + D-Ribulose in the cytosol. Ribitol dehydrogenase (EC 1.1.1.56), no gene assigned.
Subsystem: Pentose and glucuronate interconversions

- Alpha-D-Ribose 5-phosphate <-> D-Ribulose 5-phosphate in the cytosol. Ribose-5-phosphate isomerase (EC 5.3.1.6), encoded by WP_011270818.1.
Subsystem: Pentose phosphate pathway

- 5 H+ + 3 Nicotinamide adenine dinucleotide phosphate - reduced + Sulfite -> 3 H2O + Hydrogen sulfide + 3 Nicotinamide adenine dinucleotide phosphate in the cytosol. Sulfite reductase (NADPH2) (EC 1.8.1.2), no gene assigned.
Subsystem: Sulfur metabolism

- DTDP-L-rhamnose + Nicotinamide adenine dinucleotide phosphate <-> DTDP-4-dehydro-6-deoxy-L-mannose + H+ + Nicotinamide adenine dinucleotide phosphate - reduced in the cytosol. DTDP-4-dehydrorhamnose reductase (EC 1.1.1.133), no gene assigned.
Subsystem: Lipopolysaccharide biosynthesis

- Hydrogen peroxide + Reduced thioredoxin -> 2 H2O + Oxidized thioredoxin in the cytosol. Hydrogen peroxide reductase (thioredoxin) (EC 1.11.1.16), encoded by WP_011270550.1 and WP_039594746.1.
Subsystem: Cofactor and Prosthetic Group Metabolism

- L-Allo-threonine -> Acetaldehyde + Glycine in the cytosol. L-allo-Threonine Aldolase (EC 4.1.2.5), encoded by WP_011271493.1.
- L-Threonine -> Acetaldehyde + Glycine in the cytosol. Threonine aldolase (EC 4.1.2.5), encoded by WP_011271493.1.
Subsystem: Glycine, serine, alanine, and threonine metabolism

- H2O + UDP-N-acetyl-D-glucosamine -> N-Acetyl-D-mannosamine + H+ + UDP in the cytosol. UDP-N-acetyl-D-glucosamine 2-epimerase (Hydrolysis) (EC 5.1.3.7), encoded by WP_011270872.1.
Subsystem: Aminosugar metabolism